A KEGG organism pathway
Organism: Physeter macrocephalus (sperm whale) (Eukaryotes > Animals > Mammals > Artiodactyla)
Derived from the reference map by orthology, which does not show that the pathway is active here.

[Interactions and regulation (reference wiring, genes placed by orthology)]
- SP1 binds ZBTB17.
- CEBPA induces expression of PER2.
- LYL1 binds TCF3.
- SPI1 induces expression of CD14 and 102987095 [ITGAM].
- RXRA/RXRB/RXRG binds PPARG.
- SIN3A binds NCOR1.
- NFKBIZ binds NFKB1/RELA.

[Genes]
- SP1 (102973166): transcription factor Sp1 isoform X1 [K04684]
- RXRB (102973179): retinoic acid receptor RXR-beta isoform X2 [K08525]
- CSF2 (102973226): granulocyte-macrophage colony-stimulating factor [K05427]
- RUNX2 (102973449): runt-related transcription factor 2 isoform X1 [K09278]
- IL3 (102973496): interleukin 3 [K04736]
- IGFBP3 (102973604): insulin-like growth factor-binding protein 3 [K10138]
- CCNA1 (102973638): cyclin-A1 [K06627]
- IL1R2 (102973842): interleukin-1 receptor type 2 [K04387]
- RUNX1T1 (102974126): protein CBFA2T1 isoform X1 [K10053]
- RELA (102974198): transcription factor p65 isoform X1 [K04735]
- DDB2 (102974256): DNA damage-binding protein 2 isoform X1 [K10140]
- SIN3A (102974448): paired amphipathic helix protein Sin3a isoform X1 [K11644]
- CDK14 (102974831): cyclin-dependent kinase 14 isoform X1 [K08821; EC 2.7.11.22]
- MYCN (102974851): N-myc proto-oncogene protein [K09109]
- GADD45A (102974987): growth arrest and DNA damage-inducible protein GADD45 alpha [K04402]
- REL (102975426): proto-oncogene c-Rel isoform X1 [K09254]
- ATM (102975752): serine-protein kinase ATM isoform X1 [K04728; EC 2.7.11.1]
- CEBPB (102975832): CCAAT/enhancer-binding protein beta [K10048]
- TLX1 (102975893): T-cell leukemia homeobox protein 1 [K09340]
- TAF15 (102976204): TATA-binding protein-associated factor 2N isoform X2 [K14651]
- CEBPA (102976371): CCAAT/enhancer-binding protein alpha [K09055]
- POLK (102976634): DNA polymerase kappa isoform X1 [K03511; EC 2.7.7.7]
- ITGB7 (102976793): integrin beta-7 [K06590]
- FLI1 (102976817): Friend leukemia integration 1 transcription factor [K09436]
- PLAT (102976916): tissue-type plasminogen activator isoform X1 [K01343; EC 3.4.21.68]
- HHEX (102977010): hematopoietically-expressed homeobox protein HHEX [K08024]
- PAX8 (102977097): paired box protein Pax-8 [K09293]
- LYL1 (102977592): protein lyl-1 [K15604]
- BCL11B (102977620): B-cell lymphoma/leukemia 11B [K22046]
- GRIA3 (102977762): glutamate receptor 3 isoform X1 [K05199]
- IGF1R (102977826): insulin-like growth factor 1 receptor isoform X3 [K05087; EC 2.7.10.1]
- MLF1 (102977833): myeloid leukemia factor 1 isoform X1 [K15622]
- MMP9 (102977941): matrix metalloproteinase-9 [K01403; EC 3.4.24.35]
- CD86 (102978292): T-lymphocyte activation antigen CD86 [K05413]
- KLF3 (102978997): Krueppel-like factor 3 isoform X2 [K15605]
- 102979014: cyclic AMP-dependent transcription factor ATF-1-like [K09053]
- CD40 (102979165): tumor necrosis factor receptor superfamily member 5 [K03160]
- 102979220: uncharacterized protein LOC102979220 [K11253]
- LDB1 (102979398): LIM domain-binding protein 1 isoform X4 [K15617]
- DDIT3 (102979652): DNA damage-inducible transcript 3 protein [K04452]
- SIX1 (102979713): homeobox protein SIX1 [K15614]
- TRAF1 (102979844): TNF receptor-associated factor 1 [K03172]
- CEBPE (102979920): CCAAT/enhancer-binding protein epsilon [K10051]
- CXCL8 (102979960): interleukin-8 [K10030]
- MDM2 (102980125): E3 ubiquitin-protein ligase Mdm2 isoform X1 [K06643; EC 2.3.2.27]
- IL6 (102980126): interleukin-6 [K05405]
- 102980242: DNA damage-inducible transcript 3 protein-like [K04452]
- SIX4 (102980292): homeobox protein SIX4 isoform X1 [K15615]
- JMJD1C (102980315): probable JmjC domain-containing histone demethylation protein 2C isoform X7 [K11449; EC 1.14.11.-]
- BCL2L1 (102980439): bcl-2-like protein 1 isoform X1 [K04570]
- ETV4 (102980463): ETS translocation variant 4 isoform X2 [K15592]
- ASPSCR1 (102980544): tether containing UBX domain for GLUT4 isoform X1 [K15627]
- FOXO1 (102980680): forkhead box protein O1 [K07201]
- RXRG (102980836): retinoic acid receptor RXR-gamma [K08526]
- PROM1 (102980937): prominin-1 [K06532]
- NFKB1 (102981135): nuclear factor NF-kappa-B p105 subunit isoform X1 [K02580]
- SUPT3H (102981139): transcription initiation protein SPT3 homolog [K11313]
- RARA (102981217): retinoic acid receptor alpha isoform X1 [K08527]
- CCND2 (102981679): G1/S-specific cyclin-D2 [K10151]
- BIRC3 (102981700): baculoviral IAP repeat-containing protein 3 [K16060]
- CDKN1B (102981902): cyclin-dependent kinase inhibitor 1B [K06624]
- BCL2A1 (102981932): bcl-2-related protein A1 [K02162]
- BIRC2 (102981991): baculoviral IAP repeat-containing protein 2 isoform X1 [K16060]
- MPO (102982078): myeloperoxidase [K10789; EC 1.11.2.2]
- AFF1 (102982098): AF4/FMR2 family member 1 isoform X6 [K15184]
- NFKBIZ (102982199): NF-kappa-B inhibitor zeta [K14242]
- PTK2 (102982229): focal adhesion kinase 1 isoform X1 [K05725; EC 2.7.10.2]
- DDX5 (102982310): probable ATP-dependent RNA helicase DDX5 isoform X1 [K12823; EC 5.6.2.7]
- 102982339: transcription initiation protein SPT3 homolog [K11313]
- TMPRSS2 (102982385): transmembrane protease serine 2 [K09633; EC 3.4.21.122]
- ELK4 (102982662): ETS domain-containing protein Elk-4 [K04376]
- PBX1 (102983198): pre-B-cell leukemia transcription factor 1 isoform X2 [K09355]
- NUPR1 (102983324): nuclear protein 1 [K15626]
- PAX7 (102983414): paired box protein Pax-7 isoform X1 [K09381]
- PML (102983450): protein PML isoform X1 [K10054; EC 2.3.2.-]
- 102983506: stromelysin-1 [K01394; EC 3.4.24.17]
- KDM6A (102983773): lysine-specific demethylase 6A isoform X2 [K11447; EC 1.14.11.68]
- WT1 (102984207): Wilms tumor protein isoform X1 [K09234]
- MAF (102984537): transcription factor Maf [K09035]
- NGFR (102984762): tumor necrosis factor receptor superfamily member 16 [K02583]
- RUNX1 (102984857): runt-related transcription factor 1 isoform X1 [K08367]
- H3-4 (102985182): LOW QUALITY PROTEIN: histone H3.1t [K11253]
- 102985272: uncharacterized protein LOC102985272 [K11253]
- TP53 (102985658): cellular tumor antigen p53 [K04451]
- ARNT2 (102985701): aryl hydrocarbon receptor nuclear translocator 2 isoform X1 [K15589]
- ZEB1 (102985960): zinc finger E-box-binding homeobox 1 isoform X2 [K09299]
- H3-3A (102986070): histone H3.3A [K11253]
- FUS (102986151): RNA-binding protein FUS isoform X1 [K13098]
- GADD45G (102986518): growth arrest and DNA damage-inducible protein GADD45 gamma [K04402]
- 102986522: uncharacterized protein LOC102986522 [K11253]
- PPARG (102986529): peroxisome proliferator-activated receptor gamma isoform X3 [K08530]
- CCNA2 (102986587): cyclin-A2 [K06627]
- CCNT1 (102986635): cyclin-T1 isoform X1 [K15188]
- FUT8 (102986681): alpha-(1,6)-fucosyltransferase isoform X2 [K00717; EC 2.4.1.68]
- CDKN2C (102986788): cyclin-dependent kinase 4 inhibitor C [K06622]
- NCOR1 (102986914): nuclear receptor corepressor 1 [K04650]
- FLT1 (102986927): vascular endothelial growth factor receptor 1 isoform X1 [K05096; EC 2.7.10.1]
- HPGD (102987038): 15-hydroxyprostaglandin dehydrogenase [NAD(+)] [K00069; EC 1.1.1.141]
- 102987057: histone H3.3A [K11253]
- 102987095: integrin alpha-M [K06461]
- MET (102987522): hepatocyte growth factor receptor [K05099; EC 2.7.10.1]
- CDK9 (102988114): cyclin-dependent kinase 9 [K02211; EC 2.7.11.22, 2.7.11.23]
- MYC (102988128): myc proto-oncogene protein [K04377]
- SLC45A3 (102988438): solute carrier family 45 member 3 [K15379]
- PTCRA (102988502): pre T-cell antigen receptor alpha [K06056]
- MEIS1 (102988577): homeobox protein Meis1 isoform X1 [K15613]
- MITF (102988606): microphthalmia-associated transcription factor isoform X3 [K09455]
- JUP (102988803): junction plakoglobin [K10056]
- EYA1 (102988901): eyes absent homolog 1 isoform X10 [K15616; EC 3.1.3.48]
- 102988970: LOW QUALITY PROTEIN: uncharacterized protein LOC102988970 [K11253]
- ERG (102989005): transcriptional regulator ERG isoform X1 [K09435]
- DUSP6 (102989050): dual specificity protein phosphatase 6 isoform X1 [K21946; EC 3.1.3.16, 3.1.3.48]
- PER2 (102989201): period circadian protein homolog 2 isoform X1 [K02633]
- 102989262: histone H3.1 [K11253]
- PAX3 (102989440): paired box protein Pax-3 [K09381]
- FLT3 (102989448): receptor-type tyrosine-protein kinase FLT3 isoform X1 [K05092; EC 2.7.10.1]
- PDGFA (102989848): platelet-derived growth factor subunit A [K04359]
- MAX (102989857): protein max isoform X1 [K04453]
- NTRK1 (102990275): high affinity nerve growth factor receptor isoform X2 [K03176; EC 2.7.10.1]
- TSPAN7 (102990509): tetraspanin-7 [K06571]
- CD14 (102990526): monocyte differentiation antigen CD14 [K04391]
- IGF1 (102990550): insulin-like growth factor I isoform X1 [K05459]
- MLLT3 (102990637): protein AF-9 isoform X1 [K15187]
- LMO2 (102990756): rhombotin-2 [K15612]
- BAK1 (102991092): bcl-2 homologous antagonist/killer [K14021]
- ETV7 (102991121): LOW QUALITY PROTEIN: transcription factor ETV7 [K03211]
- PAX5 (102991193): paired box protein Pax-5 [K09383]
- TCF3 (102991267): transcription factor E2-alpha isoform X6 [K09063]
- ID2 (102991331): DNA-binding protein inhibitor ID-2 [K17693]
- HDAC1 (102991367): histone deacetylase 1 isoform X1 [K06067; EC 3.5.1.98]
- PRCC (102991390): proline-rich protein PRCC [K13105]
- ZBTB16 (102991828): zinc finger and BTB domain-containing protein 16 isoform X1 [K10055]
- SPINT1 (102991946): kunitz-type protease inhibitor 1 isoform X1 [K15619]
- NR4A3 (102992031): nuclear receptor subfamily 4 group A member 3 [K08559]
- RXRA (102992401): retinoic acid receptor RXR-alpha [K08524]
- ATF1 (102992549): cyclic AMP-dependent transcription factor ATF-1 isoform X2 [K09053]
- TLX3 (102992577): T-cell leukemia homeobox protein 3 [K15607]
- BMI1 (102993164): polycomb complex protein BMI-1 isoform X1 [K11459]
- GADD45B (102993403): growth arrest and DNA damage-inducible protein GADD45 beta [K04402]
- MEN1 (102993679): menin isoform X1 [K14970]
- HDAC2 (102993806): histone deacetylase 2 isoform X3 [K06067; EC 3.5.1.98]
- MLLT1 (102993869): protein ENL isoform X1 [K15187]
- SS18 (102993899): protein SSXT isoform X1 [K15623]
- BMP2K (102994238): BMP-2-inducible protein kinase [K08854; EC 2.7.11.1]
- PLAU (102994257): urokinase-type plasminogen activator isoform X1 [K01348; EC 3.4.21.73]
- FEV (102994270): LOW QUALITY PROTEIN: protein FEV [K09437]
- 102994465: protein SSX [K15624]
- SPI1 (102994533): transcription factor PU.1 isoform X1 [K09438]
- WNT16 (102994549): protein Wnt-16 [K01558]
- ETV6 (102994637): transcription factor ETV6 isoform X1 [K03211]
- 102994740: histone H3 [K11253]
- ZBTB17 (102994793): zinc finger and BTB domain-containing protein 17 isoform X2 [K10500]
- ETV5 (102994829): ETS translocation variant 5 [K15593]
- 102994991: LOW QUALITY PROTEIN: uncharacterized protein LOC102994991 [K11253]
- ETV1 (102995050): ETS translocation variant 1 isoform X1 [K09431]
- ELANE (102995281): neutrophil elastase [K01327; EC 3.4.21.37]
- CDKN1A (102995437): cyclin-dependent kinase inhibitor 1 [K06625]
- HOXA11 (102995755): homeobox protein Hox-A11 [K21951]
- 102995796: LOW QUALITY PROTEIN: RNA-binding protein EWS-like [K13209]
- SMAD1 (102995806): mothers against decapentaplegic homolog 1 [K04676]
- IL2RB (102995923): interleukin-2 receptor subunit beta [K05069]
- TGFBR2 (102995949): TGF-beta receptor type-2 isoform X1 [K04388; EC 2.7.11.30]
- HOXA9 (102996022): homeobox protein Hox-A9 [K21950]
- TFE3 (102996231): transcription factor E3 isoform X2 [K09105]
- PBX3 (102996238): pre-B-cell leukemia transcription factor 3 [K15610]
- HOXA10 (102996305): homeobox protein Hox-A10 [K17443]
- DOT1L (102996362): histone-lysine N-methyltransferase, H3 lysine-79 specific isoform X8 [K11427; EC 2.1.1.360]
- 102996600: granzyme B isoform X1 [K01353; EC 3.4.21.79]
- NSD2 (102996664): histone-lysine N-methyltransferase NSD2 isoform X3 [K11424; EC 2.1.1.357]
- CCNT2 (102996771): cyclin-T2 isoform X2 [K15188]
- 102996862: macrophage colony-stimulating factor 1 receptor [K05090; EC 2.7.10.1]
- 102996887: LOW QUALITY PROTEIN: mast cell protease 3-like [K01353; EC 3.4.21.79]
- BAIAP3 (102996890): BAI1-associated protein 3 [K15621]
- MEF2C (102996980): myocyte-specific enhancer factor 2C isoform X1 [K04454]
- 112062230: histone H3 [K11253]
- 112064328: uncharacterized protein LOC112064328 [K11253]
- 112064681: homeobox protein Meis1-like [K15613]
- HMGA2 (112064716): high mobility group protein HMGI-C [K09283]
- 112066213: calcium-responsive transactivator-like [K15623]
- 112066214: calcium-responsive transactivator-like isoform X1 [K15623]
- 114483874: B-cell lymphoma 6 protein [K15618]
- 114484194: uncharacterized protein LOC114484194 [K11253]
- 114484270: histone H3.1 [K11253]
- H3C1 (114484273): histone H3.1 [K11253]
- 114485274: histone H3 [K11253]

This pathway is Transcriptional misregulation in cancer - Physeter macrocephalus (sperm whale).
KEGG pathway pcad05202
Class: Human Diseases > Cancer: overview

In tumor cells, genes encoding transcription factors (TFs) are often amplified, deleted, rearranged via chromosomal translocation and inversion, or subjected to point mutations that result in a gain- or loss-of- function. In hematopoietic cancers and solid tumors, the translocations and inversions increase or deregulate transcription of the oncogene. Recurrent chromosome translocations generate novel fusion oncoproteins, which are common in myeloid cancers and soft-tissue sarcomas. The fusion proteins have aberrant transcriptional function compared to their wild-type counterparts. These fusion transcription factors alter expression of target genes, and thereby result in a variety of altered cellular properties that contribute to the tumourigenic process.

[Related pathways]
- p53 signaling pathway; Renal cell carcinoma; Prostate cancer; Thyroid cancer; Acute myeloid leukemia
